Pathway: Folate biosynthesis - Streptomyces graminofaciens
KEGG pathway sgrf00790
Organism: Streptomyces graminofaciens (Prokaryotes > Bacteria > Actinomycetota > Streptomyces)
Genes are placed on KEGG's reference pathway by orthology. The organism may not use every step.
Class: Metabolism > Metabolism of cofactors and vitamins

## Tetrahydrofolate biosynthesis, GTP => THF (module M00126, partly present)
1) GTP => Formamidopyrimidine nucleoside triphosphate. GTP + H2O <=> Formamidopyrimidine nucleoside triphosphate (R00428, EC 3.5.4.16). Catalysed by GTP cyclohydrolase IA: SGFS_068620.
2) Formamidopyrimidine nucleoside triphosphate => 2,5-Diaminopyrimidine nucleoside triphosphate. Formamidopyrimidine nucleoside triphosphate + H2O <=> 2,5-Diaminopyrimidine nucleoside triphosphate + Formate (R05046, EC 3.5.4.16). Catalysed by GTP cyclohydrolase IA: SGFS_068620.
3) 2,5-Diaminopyrimidine nucleoside triphosphate <=> 2,5-Diamino-6-(5'-triphosphoryl-3',4'-trihydroxy-2'-oxopentyl)-amino-4-oxopyrimidine (R05048, EC 3.5.4.16). Catalysed by GTP cyclohydrolase IA: SGFS_068620.
4) 2,5-Diamino-6-(5'-triphosphoryl-3',4'-trihydroxy-2'-oxopentyl)-amino-4-oxopyrimidine => 7,8-Dihydroneopterin 3'-triphosphate. 7,8-Dihydroneopterin 3'-triphosphate + H2O <=> 2,5-Diamino-6-(5'-triphosphoryl-3',4'-trihydroxy-2'-oxopentyl)-amino-4-oxopyrimidine (R04639, EC 3.5.4.16). Catalysed by GTP cyclohydrolase IA: SGFS_068620.
5) 7,8-Dihydroneopterin 3'-triphosphate => Dihydroneopterin phosphate. Reaction R04638. No gene is listed for this step.
6) Dihydroneopterin phosphate => 7,8-Dihydroneopterin. Reaction R04621. No gene is listed for this step.
Alternative to steps 5-6: 7,8-Dihydroneopterin 3'-triphosphate => 7,8-Dihydroneopterin. 7,8-Dihydroneopterin 3'-triphosphate + 3 H2O <=> 7,8-Dihydroneopterin + 3 Orthophosphate (R04620, EC 3.1.3.1). Catalysed by alkaline phosphatase D: SGFS_082840, SGFS_085320, SGFS_095110.
7) 7,8-Dihydroneopterin => 6-(Hydroxymethyl)-7,8-dihydropterin. 7,8-Dihydroneopterin <=> Glycolaldehyde + 6-(Hydroxymethyl)-7,8-dihydropterin (R03504, EC 4.1.2.25). Catalysed by 7,8-dihydroneopterin aldolase/epimerase/oxygenase: SGFS_068650.
8) 6-(Hydroxymethyl)-7,8-dihydropterin => 6-Hydroxymethyl-7,8-dihydropterin diphosphate. ATP + 6-(Hydroxymethyl)-7,8-dihydropterin <=> AMP + 6-Hydroxymethyl-7,8-dihydropterin diphosphate (R03503, EC 2.7.6.3). Catalysed by 2-amino-4-hydroxy-6-hydroxymethyldihydropteridine diphosphokinase: SGFS_068640.
9) From the product of step 7: 6-(Hydroxymethyl)-7,8-dihydropterin => Dihydropteroate. 6-(Hydroxymethyl)-7,8-dihydropterin + 4-Aminobenzoate <=> Dihydropteroate + H2O (R03066, EC 2.5.1.15). Catalysed by dihydropteroate synthase: SGFS_044760, SGFS_068670.
10) From the product of step 8: 6-Hydroxymethyl-7,8-dihydropterin diphosphate => Dihydropteroate. 6-Hydroxymethyl-7,8-dihydropterin diphosphate + 4-Aminobenzoate <=> Diphosphate + Dihydropteroate (R03067, EC 2.5.1.15). Catalysed by dihydropteroate synthase: SGFS_044760, SGFS_068670.
11) Dihydropteroate => Dihydrofolate. ATP + Dihydropteroate + L-Glutamate <=> ADP + Orthophosphate + Dihydrofolate (R02237, EC 6.3.2.12, 6.3.2.17). Catalysed by dihydrofolate synthase / folylpolyglutamate synthase: SGFS_076750.
12) Dihydrofolate <=> Tetrahydrofolate. Reaction R00936 or R00939. No gene is listed for this step.

## Molybdenum cofactor biosynthesis, GTP => molybdenum cofactor (module M00880, partly present)
1) GTP => (8S)-3',8-Cyclo-7,8-dihydroguanosine 5'-triphosphate. GTP + S-Adenosyl-L-methionine + Reduced acceptor <=> (8S)-3',8-Cyclo-7,8-dihydroguanosine 5'-triphosphate + 5'-Deoxyadenosine + L-Methionine + Acceptor (R09394, EC 4.1.99.22). Catalysed by GTP 3',8-cyclase: SGFS_018090, SGFS_078600, SGFS_088760.
2) (8S)-3',8-Cyclo-7,8-dihydroguanosine 5'-triphosphate => Precursor Z. (8S)-3',8-Cyclo-7,8-dihydroguanosine 5'-triphosphate + H2O <=> Precursor Z + Diphosphate (R11372, EC 4.6.1.17). Catalysed by cyclic pyranopterin monophosphate synthase: SGFS_051850.
3) Precursor Z => Molybdopterin. Precursor Z + 2 Thiocarboxy-[sulfur-carrier protein] <=> Molybdopterin + 2 Sulfur-carrier protein (R09395, EC 2.8.1.12). Catalysed by molybdopterin synthase catalytic subunit: SGFS_044100; MoaE-MoaD fusion protein: SGFS_018080, SGFS_078590.
4) Molybdopterin => Adenylated molybdopterin. Reaction R09726. No gene is listed for this step.
5) Adenylated molybdopterin => Molybdoenzyme molybdenum cofactor. Adenylated molybdopterin + Molybdate <=> Molybdoenzyme molybdenum cofactor + AMP + H2O (R09735, EC 2.10.1.1). Catalysed by molybdopterin molybdotransferase: SGFS_051860, SGFS_060460.

## Further reactions
GTP => 2,5-Diamino-6-(5-phospho-D-ribosylamino)pyrimidin-4(3H)-one. GTP + 4 H2O <=> Formate + 2,5-Diamino-6-(5-phospho-D-ribosylamino)pyrimidin-4(3H)-one + 2 Orthophosphate (R00425, EC 3.5.4.25). Catalysed by GTP cyclohydrolase II: SGFS_057490; 3,4-dihydroxy 2-butanone 4-phosphate synthase / GTP cyclohydrolase II: SGFS_093460, SGFS_028810.
7,8-Dihydroneopterin => 7,8-Dihydroxanthopterin. 7,8-Dihydroneopterin + Oxygen <=> 7,8-Dihydroxanthopterin + Formate + Glycolaldehyde (R11037, EC 1.13.11.81). Catalysed by 7,8-dihydroneopterin aldolase/epimerase/oxygenase: SGFS_068650.
7,8-Dihydroneopterin <=> 7,8-Dihydromonapterin (R11073, EC 5.1.99.8). Catalysed by 7,8-dihydroneopterin aldolase/epimerase/oxygenase: SGFS_068650.
Tetrahydrofolate <=> THF-L-glutamate. ATP + Tetrahydrofolate + L-Glutamate <=> ADP + Orthophosphate + THF-L-glutamate (R00942, EC 6.3.2.17). Catalysed by dihydrofolate synthase / folylpolyglutamate synthase: SGFS_076750.
4a-Hydroxytetrahydrobiopterin => Dihydrobiopterin. 4a-Hydroxytetrahydrobiopterin <=> Dihydrobiopterin + H2O (R04734, EC 4.2.1.96). Catalysed by 4a-hydroxytetrahydrobiopterin dehydratase: SGFS_029500.
Chorismate => 4-Amino-4-deoxychorismate. Chorismate + L-Glutamine <=> 4-Amino-4-deoxychorismate + L-Glutamate (R01716, EC 2.6.1.85). Catalysed by para-aminobenzoate synthetase component II: SGFS_060210; para-aminobenzoate synthetase component I: SGFS_092460; para-aminobenzoate synthetase: SGFS_102150.
THF-polyglutamate <=> THF-polyglutamate. ATP + THF-polyglutamate(n) + L-Glutamate <=> ADP + Orthophosphate + THF-polyglutamate(n+1) (R04241, EC 6.3.2.17). Catalysed by dihydrofolate synthase / folylpolyglutamate synthase: SGFS_076750.
